A KEGG organism pathway
Organism: Roseobacter denitrificans (Prokaryotes > Bacteria > Alphaproteobacteria > Roseobacter)
Derived from the reference map by orthology, which does not show that the pathway is active here.

Reactions
Formamide => Ammonia. Formamide + H2O <=> Formate + Ammonia (R00524, EC 3.5.1.49). Catalysed by formamidase: fmdA (RD1_3602).
3-Cyano-L-alanine => gamma-Glutamyl-beta-cyanoalanine. 3-Cyano-L-alanine + L-Glutamate <=> gamma-Glutamyl-beta-cyanoalanine + H2O (R03970, EC 2.3.2.2). Catalysed by gamma-glutamyltranspeptidase / glutathione hydrolase: ggtA (RD1_0028), ggtA (RD1_2179), ggt (RD1_3436).
3-Aminopropiononitrile => gamma-Glutamyl-beta-aminopropiononitrile. 3-Aminopropiononitrile + L-Glutamate <=> gamma-Glutamyl-beta-aminopropiononitrile + H2O (R03971, EC 2.3.2.2). Catalysed by gamma-glutamyltranspeptidase / glutathione hydrolase: ggtA, ggt.
Dhurrin => (S)-4-Hydroxymandelonitrile. Dhurrin + H2O <=> (S)-4-Hydroxymandelonitrile + beta-D-Glucose (R10035, EC 3.2.1.21). Catalysed by beta-glucosidase: bglA (RD1_2318).
Glycine <=> L-Serine. 5,10-Methylenetetrahydrofolate + Glycine + H2O <=> Tetrahydrofolate + L-Serine (R00945, EC 2.1.2.1). Catalysed by glycine hydroxymethyltransferase: glyA (RD1_3991), glyA (RD1_4249), glyA (RD1_1165).
Prunasin => Mandelonitrile. Prunasin + H2O <=> Mandelonitrile + D-Glucose (R02558, EC 3.2.1.21). Catalysed by beta-glucosidase: bglA.
Amygdalin => Prunasin. Prunasin + D-Glucose <=> Amygdalin + H2O (R02985, EC 3.2.1.21). Catalysed by beta-glucosidase: bglA.
Lotaustralin => (2R)-2-Hydroxy-2-methylbutanenitrile. Lotaustralin + H2O <=> (2R)-2-Hydroxy-2-methylbutanenitrile + beta-D-Glucose (R10039, EC 3.2.1.21). Catalysed by beta-glucosidase: bglA.
Linamarin => Acetone cyanohydrin. Linamarin + H2O <=> Acetone cyanohydrin + beta-D-Glucose (R10040, EC 3.2.1.21). Catalysed by beta-glucosidase: bglA.

Name of this pathway: Cyanoamino acid metabolism - Roseobacter denitrificans
KEGG pathway rde00460
Class: Metabolism > Metabolism of other amino acids
